Organism: Brassica oleracea
Source: MapMan bin assignment (PLAZA 5.0)

Genes assigned to this bin (48):
BolC7t42031H, BolC4t27436H, BolC4t23068H, BolC4t26251H, BolC9t59664H, BolC6t35398H, BolC5t33623H, BolC5t28863H, BolC8t47344H, BolC1t04066H, BolC3t14917H, BolC4t27154H, BolC9t58347H, BolC2t10716H, BolC1t01246H, BolC5t32285H, BolC1t02803H, BolC6t35399H, BolC7t43449H, BolC9t57804H, BolC1t01900H, BolC3t13930H, BolC9t58349H, BolC2t06259H, BolC7t46289H,
BolC1t02808H, BolC4t22494H, BolC3t20413H, BolC3t17169H, BolC3t19819H, BolC4t27044H, BolC2t07453H, BolC5t32741H, BolC3t14378H, BolC9t57883H, BolC3t21148H, BolC2t06003H, BolC9t59665H, BolC2t07113H, BolC4t23553H, BolC2t06004H, BolC4t23071H, BolC1t00787H, BolC8t52865H, BolC9t59412H, BolC4t27829H, BolC5t31643H, BolC7t44801H

MapMan bin: Protein modification > phosphorylation > CAMK protein kinase superfamily > SNF1-related protein kinase (SnRK3)
Identifier: 18.4.5.3
Parent bin: Protein modification > phosphorylation > CAMK protein kinase superfamily
